# Protein translocation > nucleus > nucleocytoplasmic transport > nuclear transport receptor activities > import karyopherin (IMB1)

Organism: Physcomitrium patens
Source: MapMan bin assignment (MapMan store resource 542)

Genes assigned to this bin (2):
- pp3c11_26710v3.1
- pp3c7_5160v3.1

Identifier: 23.5.2.1.1
Parent bin: Protein translocation > nucleus > nucleocytoplasmic transport > nuclear transport receptor activities
